AMP biosynthesis via de novo pathway in Effusibacillus lacus

Class: Purine metabolism. Proteins placed by automatic annotation (unreviewed entries).

Sub-pathway: AMP from IMP
Step 1 of 2: adenylosuccinate synthase (EC 6.3.4.4). Genes: purA (EFBL_0722, A0A292YL53)
  IMP + L-aspartate + GTP = N(6)-(1,2-dicarboxyethyl)-AMP + GDP + phosphate + 2 H(+) [RHEA:15753]
Step 2 of 2: adenylosuccinate lyase (EC 4.3.2.2). Genes: EFBL_0368 (A0A292YK48)
  (2S)-2-[5-amino-1-(5-phospho-beta-D-ribosyl)imidazole-4-carboxamido]succinate = 5-amino-1-(5-phospho-beta-D-ribosyl)imidazole-4-carboxamide + fumarate [RHEA:23920]
  N(6)-(1,2-dicarboxyethyl)-AMP = fumarate + AMP [RHEA:16853]
